# Arih2
Organism: Rattus norvegicus (translated from human by orthology)
Evidence: text mining, prediction, high-throughput screens or automatic expansion of pathway diagrams; not curated as such by hand
Identifier: A0A8I6A0Y1

Text-mined or predicted regulation:
- A0A0G2K2R3 induces transcription of Arih2 [ExTRI; PMID 21454682]
- Gfi1 induces transcription of Arih2 [ExTRI; PMID 17646546]
- Transcription factors without a cited paper, each regulates transcription of Arih2: A0A8I5ZMQ8, E2f4 [PAZAR, DoRothEA confidence D]; A0A8I5ZPH2, A6K0R2, Nr2c2, Stat5b [ReMap, DoRothEA confidence D]; Fos [JASPAR, PAZAR, DoRothEA confidence C]; Foxa1 [HOCOMOCO, JASPAR, PAZAR, DoRothEA confidence C]